RNA biosynthesis > organelle machinery > RNA polymerase activities > plastid-encoded RNA polymerase (PEP) complex > essential co-factor components
Lonicera japonica, MapMan bin assignment (PLAZA 5.0)

Identifier: 15.6.1.2.2
Parent bin: RNA biosynthesis > organelle machinery > RNA polymerase activities > plastid-encoded RNA polymerase (PEP) complex
Child terms with annotated genes: RNA biosynthesis > organelle machinery > RNA polymerase activities > plastid-encoded RNA polymerase (PEP) complex > essential co-factor components > component PAP1/TAC3 (1); RNA biosynthesis > organelle machinery > RNA polymerase activities > plastid-encoded RNA polymerase (PEP) complex > essential co-factor components > component PAP10/TrxZ (1); RNA biosynthesis > organelle machinery > RNA polymerase activities > plastid-encoded RNA polymerase (PEP) complex > essential co-factor components > component PAP11/MURE (2); RNA biosynthesis > organelle machinery > RNA polymerase activities > plastid-encoded RNA polymerase (PEP) complex > essential co-factor components > component FLN2 (1); RNA biosynthesis > organelle machinery > RNA polymerase activities > plastid-encoded RNA polymerase (PEP) complex > essential co-factor components > component PAP2/TAC2 (1); RNA biosynthesis > organelle machinery > RNA polymerase activities > plastid-encoded RNA polymerase (PEP) complex > essential co-factor components > component PAP3/TAC10 (1); RNA biosynthesis > organelle machinery > RNA polymerase activities > plastid-encoded RNA polymerase (PEP) complex > essential co-factor components > component PAP4/FSD3 (1); RNA biosynthesis > organelle machinery > RNA polymerase activities > plastid-encoded RNA polymerase (PEP) complex > essential co-factor components > component PAP5/TAC12 (2); RNA biosynthesis > organelle machinery > RNA polymerase activities > plastid-encoded RNA polymerase (PEP) complex > essential co-factor components > component PAP6/FLN1 (1); RNA biosynthesis > organelle machinery > RNA polymerase activities > plastid-encoded RNA polymerase (PEP) complex > essential co-factor components > component PAP7/TAC14 (1); RNA biosynthesis > organelle machinery > RNA polymerase activities > plastid-encoded RNA polymerase (PEP) complex > essential co-factor components > component PAP8/TAC6 (1); RNA biosynthesis > organelle machinery > RNA polymerase activities > plastid-encoded RNA polymerase (PEP) complex > essential co-factor components > component PAP9/FSD2 (1)

RNA biosynthesis > organelle machinery > RNA polymerase activities > plastid-encoded RNA polymerase (PEP) complex > essential co-factor components > component PAP1/TAC3 (1):
Lj2C48G13

RNA biosynthesis > organelle machinery > RNA polymerase activities > plastid-encoded RNA polymerase (PEP) complex > essential co-factor components > component PAP10/TrxZ (1):
Lj9A658G61

RNA biosynthesis > organelle machinery > RNA polymerase activities > plastid-encoded RNA polymerase (PEP) complex > essential co-factor components > component PAP11/MURE (2):
Lj2C0T8, Lj2C185T6

RNA biosynthesis > organelle machinery > RNA polymerase activities > plastid-encoded RNA polymerase (PEP) complex > essential co-factor components > component FLN2 (1):
Lj6A777T42

RNA biosynthesis > organelle machinery > RNA polymerase activities > plastid-encoded RNA polymerase (PEP) complex > essential co-factor components > component PAP2/TAC2 (1):
- Lj9C455T7

RNA biosynthesis > organelle machinery > RNA polymerase activities > plastid-encoded RNA polymerase (PEP) complex > essential co-factor components > component PAP3/TAC10 (1):
- Lj5A99T74

RNA biosynthesis > organelle machinery > RNA polymerase activities > plastid-encoded RNA polymerase (PEP) complex > essential co-factor components > component PAP4/FSD3 (1):
Lj3A847G39

RNA biosynthesis > organelle machinery > RNA polymerase activities > plastid-encoded RNA polymerase (PEP) complex > essential co-factor components > component PAP5/TAC12 (2):
Lj1A1168T68, Lj2C323G3

RNA biosynthesis > organelle machinery > RNA polymerase activities > plastid-encoded RNA polymerase (PEP) complex > essential co-factor components > component PAP6/FLN1 (1):
- Lj3A958T73

RNA biosynthesis > organelle machinery > RNA polymerase activities > plastid-encoded RNA polymerase (PEP) complex > essential co-factor components > component PAP7/TAC14 (1):
Lj1A1150T111

RNA biosynthesis > organelle machinery > RNA polymerase activities > plastid-encoded RNA polymerase (PEP) complex > essential co-factor components > component PAP8/TAC6 (1):
Lj4A682G50

RNA biosynthesis > organelle machinery > RNA polymerase activities > plastid-encoded RNA polymerase (PEP) complex > essential co-factor components > component PAP9/FSD2 (1):
Lj8A50T65
